Arginine and proline metabolism in Dichelobacter nodosus VCS1703A
Subsystem of EMBL GEMs Dichelobacter nodosus VCS1703A, a genome-scale metabolic model of Dichelobacter nodosus VCS1703A. It holds 9 reactions and 8 genes.
The model file names no subsystems; reactions are grouped by the subsystem or pathway that their identifiers have in BiGG, VMH, KEGG or MetaCyc, so a group may be only a fragment of its pathway.

reaction | equation | compartment | EC | gene rule | PMID
ACODA: Acetylornithine deacetylase | N2-Acetyl-L-ornithine + H2O -> Acetate + Ornithine | cytosol | 3.5.1.16 | DNO_RS03405 [WP_012031030_1] | -
OCBT: Ornithine carbamoyltransferase | Carbamoyl phosphate + Ornithine <-> L-Citrulline + H+ + Phosphate | cytosol | 2.1.3.3 | DNO_RS05290 [WP_012031381_1] or argF [WP_012031619_1] | -
ORNCD: Ornithine cyclodeaminase | Ornithine -> Ammonium + L-Proline | cytosol | 4.3.1.12 | - | -
ORNDC: Ornithine Decarboxylase | H+ + Ornithine -> CO2 + Putrescine | cytosol | 4.1.1.17 | DNO_RS00060 [WP_011927774_1] | -
ORNTA: Ornithine transaminase | 2-Oxoglutarate + Ornithine -> L-Glutamate + L-Glutamate 5-semialdehyde | cytosol | 2.6.1.13 | - | -
G5SADs: L-glutamate 5-semialdehyde dehydratase (spontaneous) | L-Glutamate 5-semialdehyde -> 1-Pyrroline-5-carboxylate + H+ + H2O | cytosol | - | none (spontaneous) | -
P5CR: Pyrroline-5-carboxylate reductase | 1-Pyrroline-5-carboxylate + 2 H+ + NADPH -> NADP+ + L-Proline | cytosol | 1.5.1.2 | proC [WP_012031007_1] | -
ACGS: N-acetylglutamate synthase | Acetyl-CoA + L-Glutamate -> N-Acetyl-L-glutamate + CoA + H+ | cytosol | 2.3.1.1 | - | -
AMPTASEPG: Aminopeptidase (pro-gly) | H2O + L-Prolinylglycine -> Glycine + L-Proline | cytosol | - | pepN [WP_011927778_1] or DNO_RS00230 [WP_011927807_1] or DNO_RS05690 [WP_012031455_1] | -